Pentose phosphate pathway in Podospora anserina S mat+

Class: Carbohydrate degradation. Proteins placed by automatic annotation (unreviewed entries).

Sub-pathway: D-ribose 5-phosphate from D-ribulose 5-phosphate (non-oxidative stage)
Step 1 of 1: ribose-5-phosphate isomerase (EC 5.3.1.6). Genes: B2AZU3
  aldehydo-D-ribose 5-phosphate = D-ribulose 5-phosphate [RHEA:14657]

Sub-pathway: D-glyceraldehyde 3-phosphate and beta-D-fructose 6-phosphate from D-ribose 5-phosphate and D-xylulose 5-phosphate (non-oxidative stage)
Step 2 of 3: transaldolase (EC 2.2.1.2). Genes: A0A090CFL9, A0A090CN62
  D-sedoheptulose 7-phosphate + D-glyceraldehyde 3-phosphate = D-erythrose 4-phosphate + beta-D-fructose 6-phosphate [RHEA:17053]

Sub-pathway: D-ribulose 5-phosphate from D-glucose 6-phosphate (oxidative stage)
Step 1 of 3: glucose-6-phosphate dehydrogenase (NADP(+)) (EC 1.1.1.49); glucose-6-phosphate dehydrogenase [NAD(P)(+)] (EC 1.1.1.363). Genes: B2AY18
  D-glucose 6-phosphate + NADP(+) = 6-phospho-D-glucono-1,5-lactone + NADPH + H(+) [RHEA:15841]
Step 2 of 3: 6-phosphogluconolactonase (EC 3.1.1.31). Genes: A0A090CTH5
  6-phospho-D-glucono-1,5-lactone + H2O = 6-phospho-D-gluconate + H(+) [RHEA:12556]
Step 3 of 3: phosphogluconate dehydrogenase (NADP(+)-dependent, decarboxylating) (EC 1.1.1.44). Genes: B2AYP1
  6-phospho-D-gluconate + NADP(+) = D-ribulose 5-phosphate + CO2 + NADPH [RHEA:10116]

Sub-pathway: D-xylulose 5-phosphate from D-ribulose 5-phosphate (non-oxidative stage)
Step 1 of 1: ribulose-phosphate 3-epimerase (EC 5.1.3.1). Genes: B2AUC2
  D-ribulose 5-phosphate = D-xylulose 5-phosphate [RHEA:13677]

Not placed at a step:
Other members. Genes: B2AV36
